# Selenocompound metabolism - Bathycoccus prasinos
KEGG pathway bpg00450
Organism: Bathycoccus prasinos (Eukaryotes > Plants > Green algae > Mamiellophyceae)
Projected from a reference pathway through KEGG orthologs, so not all of it need apply to this organism.
Class: Metabolism > Metabolism of other amino acids

Reactions
- L-Selenocysteine => L-Alanine + Hydrogen selenide. L-Selenocysteine + Reduced acceptor <=> Hydrogen selenide + L-Alanine + Acceptor (R03599, EC 4.4.1.16). Catalysed by cysteine desulfurase / selenocysteine lyase: Bathy09g03200.
- Hydrogen selenide => Selenophosphoric acid. ATP + Hydrogen selenide + H2O <=> AMP + Selenophosphoric acid + Orthophosphate (R03595, EC 2.7.9.3). Catalysed by selenide, water dikinase: Bathy09g01690.
- O-Phosphoseryl-tRNA(Sec) + Selenophosphoric acid => L-Selenocysteinyl-tRNA(Sec). O-Phosphoseryl-tRNA(Sec) + Selenophosphoric acid + H2O <=> L-Selenocysteinyl-tRNA(Sec) + 2 Orthophosphate (R08224, EC 2.9.1.2). Catalysed by O-phospho-L-seryl-tRNASec:L-selenocysteinyl-tRNA synthase: Bathy17g02290.
- Selenate => Adenylyl selenate. ATP + Selenate <=> Diphosphate + Adenylyl selenate (R04929, EC 2.7.7.4). Catalysed by sulfate adenylyltransferase: Bathy11g00480.
- L-Selenocystathionine => Selenohomocysteine. L-Selenocystathionine + H2O <=> Selenohomocysteine + Ammonia + Pyruvate (R04941, EC 4.4.1.13). Catalysed by cysteine-S-conjugate beta-lyase: Bathy10g01910.
- Selenohomocysteine => L-Selenomethionine. Selenohomocysteine + 5-Methyltetrahydropteroyltri-L-glutamate <=> L-Selenomethionine + Tetrahydropteroyltri-L-glutamate (R09365, EC 2.1.1.13). Catalysed by 5-methyltetrahydrofolate--homocysteine methyltransferase: Bathy07g01400.
- L-Selenomethionine => Selenomethionyl-tRNA(Met). ATP + L-Selenomethionine + tRNA(Met) <=> AMP + Diphosphate + Selenomethionyl-tRNA(Met) (R04773, EC 6.1.1.10). Catalysed by methionyl-tRNA synthetase: Bathy06g04880.
- Selenite => Hydrogen selenide. Hydrogen selenide + 3 NADP+ + 3 H2O <=> Selenite + 3 NADPH + 5 H+ (R03596, EC 1.8.1.9). Catalysed by thioredoxin reductase (NADPH): Bathy10g04150; thioredoxin reductase (NADPH): Bathy01g03700.
- L-Seryl-tRNA(Sec) => O-Phosphoseryl-tRNA(Sec). L-Seryl-tRNA(Sec) + ATP <=> O-Phosphoseryl-tRNA(Sec) + ADP (R08223, EC 2.7.1.164). Catalysed by O-phosphoseryl-tRNA(Sec) kinase: Bathy10g02680.
- Methylselenic acid => Methaneselenol. 2 NADPH + 2 H+ + Methylselenic acid <=> 2 NADP+ + 2 H2O + Methaneselenol (R09372, EC 1.8.1.9). Catalysed by thioredoxin reductase (NADPH): Bathy10g04150; thioredoxin reductase (NADPH): Bathy01g03700.
